# Photosynthesis > photophosphorylation > photosystem I > PS-I complex > component PsaE

Organism: Magnolia biondii
Source: MapMan bin assignment (PLAZA 5.0)

Genes assigned to this bin (1):
- MBI07_g08920_MAGBIO

Identifier: 1.1.4.2.5
Parent bin: Photosynthesis > photophosphorylation > photosystem I > PS-I complex
